Aminoacyl-tRNA biosynthesis - Alterisphingorhabdus coralli
KEGG pathway acoa00970
Organism: Alterisphingorhabdus coralli (Prokaryotes > Bacteria > Alphaproteobacteria > Alterisphingorhabdus)
Derived from the reference map by orthology, which does not show that the pathway is active here.
Only part of this genome's gene assignments is listed here.
Class: Genetic Information Processing > Translation

## Reactions
- L-Tyrosine => L-Tyrosyl-tRNA(Tyr). ATP + L-Tyrosine + tRNA(Tyr) <=> AMP + Diphosphate + L-Tyrosyl-tRNA(Tyr) (R02918, EC 6.1.1.1). Catalysed by tyrosyl-tRNA synthetase: tyrS (RB602_09590).
- L-Alanine => L-Alanyl-tRNA. ATP + L-Alanine + tRNA(Ala) <=> AMP + Diphosphate + L-Alanyl-tRNA (R03038, EC 6.1.1.7). Catalysed by alanyl-tRNA synthetase: alaS (RB602_11470).
- L-Arginine => L-Arginyl-tRNA(Arg). ATP + L-Arginine + tRNA(Arg) <=> AMP + Diphosphate + L-Arginyl-tRNA(Arg) (R03646, EC 6.1.1.19). Catalysed by arginyl-tRNA synthetase: argS (RB602_12230).
- L-Asparaginyl-tRNA(Asn) => L-Aspartyl-tRNA(Asn). L-Asparaginyl-tRNA(Asn) + L-Glutamate + Orthophosphate + ADP <=> L-Aspartyl-tRNA(Asn) + L-Glutamine + ATP + H2O (R04212, EC 6.3.5.6). Catalysed by aspartyl-tRNA(Asn)/glutamyl-tRNA(Gln) amidotransferase subunit A: gatA (RB602_06925); aspartyl-tRNA(Asn)/glutamyl-tRNA(Gln) amidotransferase subunit B: gatB (RB602_06935); aspartyl-tRNA(Asn)/glutamyl-tRNA(Gln) amidotransferase subunit C: gatC (RB602_06920).
- L-Cysteine => L-Cysteinyl-tRNA(Cys). ATP + L-Cysteine + tRNA(Cys) <=> AMP + Diphosphate + L-Cysteinyl-tRNA(Cys) (R03650, EC 6.1.1.16). Catalysed by cysteinyl-tRNA synthetase: cysS (RB602_12875).
- Glutaminyl-tRNA => L-Glutamyl-tRNA(Gln). Glutaminyl-tRNA + L-Glutamate + Orthophosphate + ADP <=> L-Glutamyl-tRNA(Gln) + L-Glutamine + ATP + H2O (R03905, EC 6.3.5.7). Catalysed by aspartyl-tRNA(Asn)/glutamyl-tRNA(Gln) amidotransferase subunit A: gatA; aspartyl-tRNA(Asn)/glutamyl-tRNA(Gln) amidotransferase subunit B: gatB; aspartyl-tRNA(Asn)/glutamyl-tRNA(Gln) amidotransferase subunit C: gatC.
- L-Histidine => L-Histidyl-tRNA(His). ATP + L-Histidine + tRNA(His) <=> AMP + Diphosphate + L-Histidyl-tRNA(His) (R03655, EC 6.1.1.21). Catalysed by histidyl-tRNA synthetase: hisS (RB602_03165).
- L-Leucine => L-Leucyl-tRNA. ATP + L-Leucine + tRNA(Leu) <=> AMP + Diphosphate + L-Leucyl-tRNA (R03657, EC 6.1.1.4). Catalysed by leucyl-tRNA synthetase: leuS (RB602_14690).
- L-Methionine => L-Methionyl-tRNA. ATP + L-Methionine + tRNA(Met) <=> AMP + Diphosphate + L-Methionyl-tRNA (R03659, EC 6.1.1.10). Catalysed by methionyl-tRNA synthetase: metG (RB602_09145).
- L-Phenylalanine => L-Phenylalanyl-tRNA(Phe). ATP + L-Phenylalanine + tRNA(Phe) <=> AMP + Diphosphate + L-Phenylalanyl-tRNA(Phe) (R03660, EC 6.1.1.20). Catalysed by phenylalanyl-tRNA synthetase alpha chain: pheS (RB602_01505); phenylalanyl-tRNA synthetase beta chain: pheT (RB602_01510).
- L-Proline => L-Prolyl-tRNA(Pro). ATP + L-Proline + tRNA(Pro) <=> AMP + Diphosphate + L-Prolyl-tRNA(Pro) (R03661, EC 6.1.1.15). Catalysed by prolyl-tRNA synthetase: proS (RB602_09070).
- L-Serine => L-Seryl-tRNA(Ser). ATP + L-Serine + tRNA(Ser) <=> AMP + Diphosphate + L-Seryl-tRNA(Ser) (R03662, EC 6.1.1.11). Catalysed by seryl-tRNA synthetase: serS (RB602_11125).
- L-Threonine => L-Threonyl-tRNA(Thr). ATP + L-Threonine + tRNA(Thr) <=> AMP + Diphosphate + L-Threonyl-tRNA(Thr) (R03663, EC 6.1.1.3). Catalysed by threonyl-tRNA synthetase: thrS (RB602_02175).
- L-Tryptophan => L-Tryptophanyl-tRNA(Trp). ATP + L-Tryptophan + tRNA(Trp) <=> AMP + Diphosphate + L-Tryptophanyl-tRNA(Trp) (R03664, EC 6.1.1.2). Catalysed by tryptophanyl-tRNA synthetase: trpS (RB602_14650).
- L-Aspartate => L-Aspartyl-tRNA(Asp). tRNA(Asp) + L-Aspartate + ATP <=> L-Aspartyl-tRNA(Asp) + Diphosphate + AMP (R05577, EC 6.1.1.12). Catalysed by aspartyl-tRNA synthetase: aspS (RB602_11540).
- L-Glutamate => L-Glutamyl-tRNA(Glu). tRNA(Glu) + L-Glutamate + ATP <=> L-Glutamyl-tRNA(Glu) + Diphosphate + AMP (R05578, EC 6.1.1.17). Catalysed by glutamyl-tRNA synthetase: gltX (RB602_01450), gltX (RB602_08700).
- L-Serine => L-Seryl-tRNA(Sec). ATP + L-Serine + tRNA(Sec) <=> AMP + Diphosphate + L-Seryl-tRNA(Sec) (R08218, EC 6.1.1.11). Catalysed by seryl-tRNA synthetase: serS.

## Other genes on the map
- RB602_08485: tRNA-Asp [K14221]
- RB602_04150: tRNA-Trp [K14235]
